# PGSC0003DMG400031175 targets

Organism: Solanum tuberosum
Source: PlantRegMap
Method: promoter motif matches that lie in conserved elements or pass the FunTFBS conservation filter

Targets with a functional binding site (FunTFBS) (5):
PGSC0003DMG400009104, PGSC0003DMG400023159, PGSC0003DMG400026213, PGSC0003DMG400027649, PGSC0003DMG400041075

Targets with a motif in a conserved element (41):
PGSC0003DMG400000138 PGSC0003DMG400000273 PGSC0003DMG400001060 PGSC0003DMG400002601 PGSC0003DMG400003304 PGSC0003DMG400005093 PGSC0003DMG400006146 PGSC0003DMG400006152 PGSC0003DMG400006178 PGSC0003DMG400009478 PGSC0003DMG400009959 PGSC0003DMG400010135 PGSC0003DMG400010230 PGSC0003DMG400012722 PGSC0003DMG400013864 PGSC0003DMG400014280 PGSC0003DMG400014809 PGSC0003DMG400015772 PGSC0003DMG400017855 PGSC0003DMG400019162 PGSC0003DMG400019987 PGSC0003DMG400020060 PGSC0003DMG400022538 PGSC0003DMG400022834 PGSC0003DMG400025086
PGSC0003DMG400025984 PGSC0003DMG400026025 PGSC0003DMG400026467 PGSC0003DMG400027425 PGSC0003DMG400029135 PGSC0003DMG400030764 PGSC0003DMG400030949 PGSC0003DMG400033070 PGSC0003DMG400036838 PGSC0003DMG400037972 PGSC0003DMG400040086 PGSC0003DMG400042194 PGSC0003DMG400045576 PGSC0003DMG401006284 PGSC0003DMG401014462 PGSC0003DMG402010654
